Organism: Lupinus albus
Source: MapMan bin assignment (PLAZA 5.0)

Genes assigned to this bin (1):
- Lalb_Chr01g0011161

MapMan bin: Coenzyme metabolism > thiamine pyrophosphate biosynthesis > thiazole biosynthesis > hydoxyethylthiazole kinase
Identifier: 7.2.2.2
Parent bin: Coenzyme metabolism > thiamine pyrophosphate biosynthesis > thiazole biosynthesis
